Organism: Arenibacter palladensis. Proteins placed by automatic annotation (unreviewed entries).

Sub-pathway: D-ribose 5-phosphate from D-ribulose 5-phosphate (non-oxidative stage)
Step 1 of 1: ribose-5-phosphate isomerase (EC 5.3.1.6). Genes: rpiA (SAMN03080594_10973, A0A1M5FIT5)
  aldehydo-D-ribose 5-phosphate = D-ribulose 5-phosphate [RHEA:14657]

Sub-pathway: D-glyceraldehyde 3-phosphate and beta-D-fructose 6-phosphate from D-ribose 5-phosphate and D-xylulose 5-phosphate (non-oxidative stage)
Step 2 of 3: transaldolase (EC 2.2.1.2). Genes: tal (SAMN03080594_11080, A0A1M5G2K1)
  D-sedoheptulose 7-phosphate + D-glyceraldehyde 3-phosphate = D-erythrose 4-phosphate + beta-D-fructose 6-phosphate [RHEA:17053]

Sub-pathway: D-ribulose 5-phosphate from D-glucose 6-phosphate (oxidative stage)
Step 1 of 3: glucose-6-phosphate dehydrogenase (NADP(+)) (EC 1.1.1.49); glucose-6-phosphate dehydrogenase [NAD(P)(+)] (EC 1.1.1.363). Genes: zwf (SAMN03080594_10951, A0A1M5FH47)
  D-glucose 6-phosphate + NADP(+) = 6-phospho-D-glucono-1,5-lactone + NADPH + H(+) [RHEA:15841]
Step 2 of 3: 6-phosphogluconolactonase (EC 3.1.1.31). Genes: pgl (SAMN03080594_10950, A0A1M5FFW4)
  6-phospho-D-glucono-1,5-lactone + H2O = 6-phospho-D-gluconate + H(+) [RHEA:12556]
Step 3 of 3: phosphogluconate dehydrogenase (NADP(+)-dependent, decarboxylating) (EC 1.1.1.44). Genes: SAMN03080594_10952 (A0A1M5FH81)
  6-phospho-D-gluconate + NADP(+) = D-ribulose 5-phosphate + CO2 + NADPH [RHEA:10116]

Pathway: pentose phosphate pathway (carbohydrate degradation) in Arenibacter palladensis.
